Lipoprotein biosynthesis (N-acyl transfer) in Mesorhizobium prunaredense

Class: Protein modification. Proteins placed by automatic annotation (unreviewed entries).

Member: apolipoprotein N-acyltransferase (EC 2.3.1.269). Genes: lnt (BQ8794_200214, A0A1R3V5Q9)
  N-terminal S-1,2-diacyl-sn-glyceryl-L-cysteinyl-[lipoprotein] + a glycerophospholipid = N-acyl-S-1,2-diacyl-sn-glyceryl-L-cysteinyl-[lipoprotein] + a 2-acyl-sn-glycero-3-phospholipid + H(+) [RHEA:48228]
